RNA processing > RNA 3'-end processing > mRNA polyadenylation
Durio zibethinus, MapMan bin assignment (PLAZA 5.0)

Identifier: 16.3.1
Parent bin: RNA processing > RNA 3'-end processing
Child terms with annotated genes: RNA processing > RNA 3'-end processing > mRNA polyadenylation > poly(A) RNA polymerase activity (15); RNA processing > RNA 3'-end processing > mRNA polyadenylation > Cleavage and Polyadenylation Specificity Factor (CPSF) complex (17); RNA processing > RNA 3'-end processing > mRNA polyadenylation > Cleavage Stimulatory Factor (CstF) complex (5); RNA processing > RNA 3'-end processing > mRNA polyadenylation > Cleavage Factor I (CF-Im) complex (7); RNA processing > RNA 3'-end processing > mRNA polyadenylation > Cleavage Factor II (CF-IIm) complex (6)

RNA processing > RNA 3'-end processing > mRNA polyadenylation > poly(A) RNA polymerase activity (15):
- Duzib187G1119
- Duzib132G0232
- Duzib205G1574
- Duzib168G0685
- Duzib235G0254
- Duzib151G1107
- Duzib084G0961
- Duzib084G0139
- Duzib205G0274
- Duzib052G1094
- Duzib264G0343
- Duzib068G0528
- Duzib187G0163
- Duzib187G0072
- Duzib150G0832

RNA processing > RNA 3'-end processing > mRNA polyadenylation > Cleavage and Polyadenylation Specificity Factor (CPSF) complex (17):
- Duzib052G0396
- Duzib068G0483
- Duzib084G0847
- Duzib093G0704
- Duzib106G0650
- Duzib106G0689
- Duzib114G0281
- Duzib116G0527
- Duzib128G1895
- Duzib132G0735
- Duzib132G0834
- Duzib168G2294
- Duzib187G1590
- Duzib205G0713
- Duzib205G1336
- Duzib205G1350
- Duzib251G0919

RNA processing > RNA 3'-end processing > mRNA polyadenylation > Cleavage Stimulatory Factor (CstF) complex (5):
Duzib205G0618, Duzib084G0074, Duzib106G1219, Duzib116G0903, Duzib211G0120

RNA processing > RNA 3'-end processing > mRNA polyadenylation > Cleavage Factor I (CF-Im) complex (7):
Duzib205G0891, Duzib205G1424, Duzib084G0378, Duzib068G0761, Duzib084G0888, Duzib168G2149, Duzib150G0025

RNA processing > RNA 3'-end processing > mRNA polyadenylation > Cleavage Factor II (CF-IIm) complex (6):
- Duzib160G0395
- Duzib235G1035
- Duzib093G1244
- Duzib106G1187
- Duzib192G0636
- Duzib147G0459
